Organism: Zostera marina
Source: MapMan bin assignment (PLAZA 5.0)

Genes assigned to this bin (2):
- Zosma01g38110
- Zosma05g26110

MapMan bin: Solute transport > carrier-mediated transport > IT superfamily > phosphate transporter (PHO)
Identifier: 24.2.7.4
Parent bin: Solute transport > carrier-mediated transport > IT superfamily
